Fatty acid biosynthesis in Anabaenopsis circularis NIES-21

Class: Lipid metabolism. Proteins placed by automatic annotation (unreviewed entries).

Member: beta-ketoacyl-[acyl-carrier-protein] synthase III (EC 2.3.1.180); branched-chain beta-ketoacyl-[acyl-carrier-protein] synthase (EC 2.3.1.300). Genes: fabH (NIES21_53230, A0A1Z4GPL4)
  malonyl-[ACP] + acetyl-CoA + H(+) = 3-oxobutanoyl-[ACP] + CO2 + CoA [RHEA:12080]
  2-methylpropanoyl-CoA + malonyl-[ACP] + H(+) = 4-methyl-3-oxopentanoyl-[ACP] + CO2 + CoA [RHEA:42268]
  3-methylbutanoyl-CoA + malonyl-[ACP] + H(+) = 5-methyl-3-oxohexanoyl-[ACP] + CO2 + CoA [RHEA:42272]
  (2S)-2-methylbutanoyl-CoA + malonyl-[ACP] + H(+) = (4S)-4-methyl-3-oxohexanoyl-[ACP] + CO2 + CoA [RHEA:42276]
Member: 3-oxoacyl-[acyl-carrier-protein] reductase (EC 1.1.1.100). Genes: fabG (NIES21_51070, A0A1Z4GP49)
  a (3R)-hydroxyacyl-[ACP] + NADP(+) = a 3-oxoacyl-[ACP] + NADPH + H(+) [RHEA:17397]
Member: beta-ketoacyl-[acyl-carrier-protein] synthase I (EC 2.3.1.41); beta-ketoacyl-[acyl-carrier-protein] synthase II (EC 2.3.1.179). Genes: NIES21_02240 (A0A1Z4GAF8)
  a fatty acyl-[ACP] + malonyl-[ACP] + H(+) = a 3-oxoacyl-[ACP] + holo-[ACP] + CO2 [RHEA:22836]
  (9Z)-hexadecenoyl-[ACP] + malonyl-[ACP] + H(+) = 3-oxo-(11Z)-octadecenoyl-[ACP] + holo-[ACP] + CO2 [RHEA:55040]
Other members. Genes: NIES21_00270 (A0A1Z4G9S8), acpP (NIES21_02250, A0A1Z4GAU4)
